Organism: Actinobacillus porcitonsillarum. Proteins placed by automatic annotation (unreviewed entries).

Sub-pathway: KDO(2)-lipid A from CMP-3-deoxy-D-manno-octulosonate and lipid IV(A)
Step 3 of 4: Kdo2-lipid IVA acyltransferase (EC 2.3.1.241). Genes: lpxL (DDU33_08975, A0A2U8FKU0)
  an alpha-Kdo-(2->4)-alpha-Kdo-(2->6)-lipid IVA + a fatty acyl-[ACP] = an alpha-Kdo-(2->4)-alpha-Kdo-(2->6)-(acyl)-lipid IVA + holo-[ACP] [RHEA:69396]
Step 4 of 4: acyl-Kdo2-lipid IVA acyltransferase (EC 2.3.1.243). Genes: msbB (DDU33_10575, A0A2U8FLM0)
  an alpha-Kdo-(2->4)-alpha-Kdo-(2->6)-(acyl)-lipid IVA + a fatty acyl-[ACP] = an alpha-Kdo-(2->4)-alpha-Kdo-(2->6)-lipid A + holo-[ACP] [RHEA:69400]

Not placed at a step:
Other members. Genes: acpP (DDU33_01845, A0A2U8FH65)

Pathway: KDO(2)-lipid A biosynthesis (glycolipid biosynthesis) in Actinobacillus porcitonsillarum.
